Pathway: Vitamin B6 metabolism - Ignavigranum ruoffiae
KEGG pathway iru00750
Organism: Ignavigranum ruoffiae (Prokaryotes > Bacteria > Bacilli > Ignavigranum)
Derived from the reference map by orthology, which does not show that the pathway is active here.
Only part of this genome's gene assignments is listed here.
Class: Metabolism > Metabolism of cofactors and vitamins

Reactions
* Pyridoxal => Pyridoxal phosphate. ATP + Pyridoxal <=> ADP + Pyridoxal phosphate (R00174, EC 2.7.1.35). Catalysed by pyridoxine kinase: M0R79_08675.
* Pyridoxine => Pyridoxine phosphate. ATP + Pyridoxine <=> ADP + Pyridoxine phosphate (R01909, EC 2.7.1.35). Catalysed by pyridoxine kinase: M0R79_08675.
* Pyridoxamine => Pyridoxamine phosphate. ATP + Pyridoxamine <=> ADP + Pyridoxamine phosphate (R02493, EC 2.7.1.35). Catalysed by pyridoxine kinase: M0R79_08675.
